L-phenylalanine biosynthesis in Nitrosomonas aestuarii

Class: Amino-acid biosynthesis. Proteins placed by automatic annotation (unreviewed entries).

Sub-pathway: phenylpyruvate from prephenate
Step 1 of 1: prephenate dehydratase (EC 4.2.1.51); chorismate mutase (EC 5.4.99.5). Genes: SAMN05216302_102248 (A0A1I4DRD6)
  prephenate + H(+) = 3-phenylpyruvate + CO2 + H2O [RHEA:21648]
  chorismate = prephenate [RHEA:13897]
